Prephenate biosynthesis in Alicyclobacillus vulcanalis

Class: Metabolic intermediate biosynthesis. Proteins placed by automatic annotation (unreviewed entries).

Sub-pathway: prephenate from chorismate
Step 1 of 1: chorismate mutase (EC 5.4.99.5). Genes: SAMN05421799_10845 (A0A1N7NDI3)
  chorismate = prephenate [RHEA:13897]
